N(7)-methylguanine-tRNA biosynthesis in Paraburkholderia acidisoli

Class: tRNA modification. Proteins placed by automatic annotation (unreviewed entries).

Member: tRNA (guanine(46)-N(7))-methyltransferase (EC 2.1.1.33). Genes: trmB (FAZ98_10360, A0A7Z2GI36)
  guanosine(46) in tRNA + S-adenosyl-L-methionine = N(7)-methylguanosine(46) in tRNA + S-adenosyl-L-homocysteine [RHEA:42708]
